A KEGG organism pathway
Organism: Prodigiosinella aquatilis (Prokaryotes > Bacteria > Enterobacteria > Prodigiosinella)
The steps and any description are KEGG's general ones. This genome's genes are matched to them by orthology.

Genes:
  pfkA (PCO85_21975): 6-phosphofructokinase [K00850; EC 2.7.1.11]
  ppk1 (PCO85_15840): polyphosphate kinase 1 [K00937; EC 2.7.4.1]
  pnp (PCO85_03430): polyribonucleotide nucleotidyltransferase [K00962; EC 2.7.7.8]
  pcnB (PCO85_16970): polynucleotide adenylyltransferase PcnB [K00970; EC 2.7.7.19]
  eno (PCO85_14570): phosphopyruvate hydratase [K01689; EC 4.2.1.11]
  eno (PCO85_18220): phosphopyruvate hydratase [K01689; EC 4.2.1.11]
  rho (PCO85_21660): transcription termination factor Rho [K03628]
  recQ (PCO85_21385): ATP-dependent DNA helicase RecQ [K03654; EC 5.6.2.4]
  hfq (PCO85_19985): host factor-I protein [K03666]
  rhlB (PCO85_21670): ATP-dependent RNA helicase RhlB [K03732; EC 5.6.2.7]
  dnaK (PCO85_19700): molecular chaperone DnaK [K04043]
  groL (PCO85_02800): chaperonin GroEL [K04077; EC 5.6.1.7]
  PCO85_03440: DEAD/DEAH family ATP-dependent RNA helicase [K05592; EC 5.6.2.7]
  rne (PCO85_12740): ribonuclease E [K08300; EC 3.1.26.12]
  rppH (PCO85_05820): putative (di)nucleoside polyphosphate hydrolase [K08311; EC 3.6.1.-]
  rhlE (PCO85_08240): ATP-dependent RNA helicase RhlE [K11927; EC 5.6.2.7]
  rnr (PCO85_18490): ribonuclease R [K12573; EC 3.1.13.1]

The pathway described above: RNA degradation - Prodigiosinella aquatilis
KEGG pathway prod03018
Class: Genetic Information Processing > Folding, sorting and degradation
